One subsystem of YL32 (AGStecher/OMM12-Resource), a genome-scale metabolic model of Enterocloster clostridioformis: 3 reactions and 1 gene.

reaction | equation | compartment | EC | gene rule | PMID
ATP:lipoate adenylyltransferase | ATP + Lipoate → PPi + Lipoyl-AMP | cytosol | 6.3.1.20, 2.7.7.63 | QQR03632_1 | -
rxn07585 | Lipoyl-AMP + Apoprotein → 2 H+ + AMP + Protein N6-(lipoyl)lysine | cytosol | 6.3.1.20, 2.7.7.63 | QQR03632_1 | -
ATP:lipoate adenylyltransferase | ATP + (R)-Lipoic acid → PPi + Lipoyl-AMP | cytosol | 6.3.1.20, 2.7.7.63 | QQR03632_1 | -

Subsystem: lipoate biosynthesis and incorporation II